Photosynthesis > photophosphorylation > linear electron flow > ferredoxin-NADP reductase (FNR) activity > FNR-regulatory protein (LIR1)
Cenchrus purpureus, MapMan bin assignment (PLAZA 5.0)

Identifier: 1.1.5.2.3
Parent bin: Photosynthesis > photophosphorylation > linear electron flow > ferredoxin-NADP reductase (FNR) activity

Genes assigned to this bin (2):
- GWHGAORA033226
- GWHGAORA041745
